AALP_AA5G059000 targets
Arabis alpina, PlantRegMap

Method: promoter motif matches that lie in conserved elements or pass the FunTFBS conservation filter

Targets with a functional binding site (FunTFBS) (27):
AALP_AA6G304900, AALP_AA3G208200, AALP_AA3G250600, AALP_AA5G262200, AALP_AA3G060300, AALP_AAs57869U000100, AALP_AA1G260200, AALP_AA6G266300, AALP_AA8G476000, AALP_AA5G009800, AALP_AA7G053400, AALP_AA4G088500, AALP_AA5G061400, AALP_AA3G074500, AALP_AA5G289500, AALP_AA4G249300, AALP_AAs61615U000100, AALP_AA2G087200, AALP_AA6G327200, AALP_AA1G255000, AALP_AA7G235500, AALP_AA6G051000, AALP_AA7G045400, AALP_AA8G121600, AALP_AA4G264300,
AALP_AA8G466100, AALP_AA6G162500

Targets with a motif in a conserved element (130):
AALP_AA1G021400, AALP_AA1G062000, AALP_AA1G073600, AALP_AA1G135200, AALP_AA1G139600, AALP_AA1G153900, AALP_AA1G188400, AALP_AA1G204300, AALP_AA1G217500, AALP_AA1G258400, AALP_AA1G258500, AALP_AA1G298500, AALP_AA1G299100, AALP_AA1G312700, AALP_AA1G317000, AALP_AA1G319800, AALP_AA2G014800, AALP_AA2G014900, AALP_AA2G027800, AALP_AA2G070300, AALP_AA2G077700, AALP_AA2G080500, AALP_AA2G108300, AALP_AA2G113900, AALP_AA2G117300,
AALP_AA2G118400, AALP_AA2G123100, AALP_AA2G152800, AALP_AA2G179700, AALP_AA2G188700, AALP_AA2G250600, AALP_AA2G251600, AALP_AA3G039400, AALP_AA3G043900, AALP_AA3G073400, AALP_AA3G154700, AALP_AA3G194100, AALP_AA3G198500, AALP_AA3G233400, AALP_AA3G235700, AALP_AA3G241000, AALP_AA3G308000, AALP_AA3G325800, AALP_AA3G327700, AALP_AA3G329300, AALP_AA3G345900, AALP_AA3G363400, AALP_AA4G001200, AALP_AA4G016100, AALP_AA4G034900,
AALP_AA4G040300, AALP_AA4G053300, AALP_AA4G062800, AALP_AA4G072400, AALP_AA4G083800, AALP_AA4G098700, AALP_AA4G099900, AALP_AA4G116300, AALP_AA4G137600, AALP_AA4G144000, AALP_AA4G144600, AALP_AA4G146500, AALP_AA4G152200, AALP_AA4G164000, AALP_AA4G166300, AALP_AA4G167000, AALP_AA4G171300, AALP_AA4G171800, AALP_AA4G242100, AALP_AA5G003600, AALP_AA5G036000, AALP_AA5G057800, AALP_AA5G114100, AALP_AA5G114200, AALP_AA5G122100,
AALP_AA5G126100, AALP_AA5G126200, AALP_AA5G129200, AALP_AA5G190100, AALP_AA5G247200, AALP_AA5G274600, AALP_AA5G290500, AALP_AA6G049000, AALP_AA6G110600, AALP_AA6G146100, AALP_AA6G159100, AALP_AA6G163100, AALP_AA6G206100, AALP_AA6G264200, AALP_AA6G264900, AALP_AA6G274400, AALP_AA6G293300, AALP_AA6G306700, AALP_AA6G308200, AALP_AA6G336100, AALP_AA6G339100, AALP_AA6G340000, AALP_AA7G062500, AALP_AA7G159700, AALP_AA7G182500,
AALP_AA7G197000, AALP_AA7G207500, AALP_AA7G213700, AALP_AA7G268900, AALP_AA8G035600, AALP_AA8G062300, AALP_AA8G075100, AALP_AA8G111100, AALP_AA8G132900, AALP_AA8G146900, AALP_AA8G165600, AALP_AA8G201000, AALP_AA8G231600, AALP_AA8G264100, AALP_AA8G265500, AALP_AA8G272400, AALP_AA8G281300, AALP_AA8G312900, AALP_AA8G352700, AALP_AA8G410000, AALP_AA8G420300, AALP_AA8G444000, AALP_AA8G489500, AALP_AAs39041U000200, AALP_AAs40371U000100,
AALP_AAs45999U000400, AALP_AAs50142U000100, AALP_AAs51909U000400, AALP_AAs58048U000700, PURA
